L-valine biosynthesis in Streptomyces chromofuscus

Class: Amino-acid biosynthesis. Proteins placed by automatic annotation (unreviewed entries).

Sub-pathway: L-valine from pyruvate
Step 1 of 4: acetolactate synthase (EC 2.2.1.6). Genes: ilvN (IPT68_26145, A0A7M2T3S8), IPT68_26140 (A0A7M2T709)
  2 pyruvate + H(+) = (2S)-2-acetolactate + CO2 [RHEA:25249]
Step 2 of 4: ketol-acid reductoisomerase (NADP(+)) (EC 1.1.1.86); ketol-acid reductoisomerase [NAD(P)(+)] (EC 1.1.1.383). Genes: ilvC (IPT68_26150, A0A7M2T5Q9)
  (2R)-2,3-dihydroxy-3-methylbutanoate + NADP(+) = (2S)-2-acetolactate + NADPH + H(+) [RHEA:22068]
  (2R,3R)-2,3-dihydroxy-3-methylpentanoate + NADP(+) = (S)-2-ethyl-2-hydroxy-3-oxobutanoate + NADPH + H(+) [RHEA:13493]
Step 3 of 4: dihydroxy-acid dehydratase (EC 4.2.1.9). Genes: ilvD (IPT68_20525, A0A7M2T0Q1)
  (2R,3R)-2,3-dihydroxy-3-methylpentanoate = (S)-3-methyl-2-oxopentanoate + H2O [RHEA:27694]
  (2R)-2,3-dihydroxy-3-methylbutanoate = 3-methyl-2-oxobutanoate + H2O [RHEA:24809]
Step 4 of 4: branched-chain-amino-acid transaminase (EC 2.6.1.42). Genes: IPT68_26195 (A0A7M2T731)
  L-valine + 2-oxoglutarate = 3-methyl-2-oxobutanoate + L-glutamate [RHEA:24813]
  L-isoleucine + 2-oxoglutarate = (S)-3-methyl-2-oxopentanoate + L-glutamate [RHEA:24801]
  L-leucine + 2-oxoglutarate = 4-methyl-2-oxopentanoate + L-glutamate [RHEA:18321]
